Pentose phosphate pathway in Pseudothauera rhizosphaerae

Class: Carbohydrate degradation. Proteins placed by automatic annotation (unreviewed entries).

Sub-pathway: D-ribose 5-phosphate from D-ribulose 5-phosphate (non-oxidative stage)
Step 1 of 1: ribose-5-phosphate isomerase (EC 5.3.1.6). Genes: rpiA (E6O51_12955, A0A4S4AM65)
  aldehydo-D-ribose 5-phosphate = D-ribulose 5-phosphate [RHEA:14657]

Sub-pathway: D-glyceraldehyde 3-phosphate and beta-D-fructose 6-phosphate from D-ribose 5-phosphate and D-xylulose 5-phosphate (non-oxidative stage)
Step 2 of 3: transaldolase (EC 2.2.1.2). Genes: tal (E6O51_12175, A0A4S4AN47)
  D-sedoheptulose 7-phosphate + D-glyceraldehyde 3-phosphate = D-erythrose 4-phosphate + beta-D-fructose 6-phosphate [RHEA:17053]
